L-serine biosynthesis in Rhizobium terricola

Class: Amino-acid biosynthesis. Proteins placed by automatic annotation (unreviewed entries).

Sub-pathway: L-serine from 3-phospho-D-glycerate
Step 1 of 3: phosphoglycerate dehydrogenase (EC 1.1.1.95). Genes: HHL25_01010 (A0A7Y0ASN8)
  (2R)-3-phosphoglycerate + NAD(+) = 3-phosphooxypyruvate + NADH + H(+) [RHEA:12641]
Step 2 of 3: phosphoserine transaminase (EC 2.6.1.52). Genes: HHL25_01005 (A0A7Y0ASI4)
  O-phospho-L-serine + 2-oxoglutarate = 3-phosphooxypyruvate + L-glutamate [RHEA:14329]
Step 3 of 3: phosphoserine phosphatase (EC 3.1.3.3). Genes: serB (HHL25_03675, A0A7Y0ATP7)
  O-phospho-L-serine + H2O = L-serine + phosphate [RHEA:21208]
  O-phospho-D-serine + H2O = D-serine + phosphate [RHEA:24873]
